Organism: Schrenkiella parvula
Source: MapMan bin assignment (PLAZA 5.0)

Genes assigned to this bin (2):
- Sp4g26340
- Sp5g31310

MapMan bin: RNA processing > RNA modification > thiolation > CTU1-URM1 pathway > CTU1-CTU2 tRNA thiouridylase complex > component CTU1
Identifier: 16.5.5.1.4.1
Parent bin: RNA processing > RNA modification > thiolation > CTU1-URM1 pathway > CTU1-CTU2 tRNA thiouridylase complex
